RNA processing > organelle RNA modification > C-to-U RNA editing > PPR-type RNA editing factor activities > RNA editing factor *(MEF10)
Solanum tuberosum, MapMan bin assignment (Mercator4 v7, UniTato)

Identifier: 15.7.3.3.8
Parent bin: RNA processing > organelle RNA modification > C-to-U RNA editing > PPR-type RNA editing factor activities

Genes assigned to this bin (1):
- Soltu.DM.09G003080
